# Cytoskeleton organisation > microtubular network > microtubule dynamics > cortical microtubule organisation > Exocyst complex recruiting factor (VETH)

Organism: Cardamine hirsuta
Source: MapMan bin assignment (PLAZA 5.0)

Genes assigned to this bin (3):
- CARHR022180
- CARHR079610
- CARHR071090

Identifier: 20.1.5.4.1
Parent bin: Cytoskeleton organisation > microtubular network > microtubule dynamics > cortical microtubule organisation
